Styrene degradation - Streptococcus ferus
KEGG pathway sfer00643
Organism: Streptococcus ferus (Prokaryotes > Bacteria > Bacilli > Streptococcus)
Derived from the reference map by orthology, which does not show that the pathway is active here.
Class: Metabolism > Xenobiotics biodegradation and metabolism

Reactions:
Acrylamide => Acrylic acid. Acrylic acid + Ammonia <=> Acrylamide + H2O (R05551, EC 3.5.1.4). Catalysed by amidase: nylA (NCTC12278_00818).
3-Vinylcatechol => 2-Hydroxy-6-oxoocta-2,4,7-trienoate. 3-Vinylcatechol + Oxygen <=> 2-Hydroxy-6-oxoocta-2,4,7-trienoate (R05404, EC 1.13.11.2). Catalysed by catechol 2,3-dioxygenase: catE (NCTC12278_00747).
2-Phenylacetamide => Phenylacetic acid. 2-Phenylacetamide + H2O <=> Phenylacetic acid + Ammonia (R02540, EC 3.5.1.4). Catalysed by amidase: nylA.
